Glycogen biosynthesis in Stegodyphus mimosarum

Class: Glycan biosynthesis. Proteins placed by automatic annotation (unreviewed entries).

Member: glycogen(starch) synthase (EC 2.4.1.11). Genes: X975_15196 (A0A087UB67)
  [(1->4)-alpha-D-glucosyl](n) + UDP-alpha-D-glucose = [(1->4)-alpha-D-glucosyl](n+1) + UDP + H(+) [RHEA:18549]
Member: UTP--glucose-1-phosphate uridylyltransferase (EC 2.7.7.9). Genes: X975_27089 (A0A087TB10), X975_27090 (A0A087TB11), X975_07327 (A0A087URR5), X975_26750 (A0A087V0P5)
  alpha-D-glucose 1-phosphate + UTP + H(+) = UDP-alpha-D-glucose + diphosphate [RHEA:19889]
